Pathway: Fatty acid biosynthesis - Anopheles albimanus
KEGG pathway aali00061
Organism: Anopheles albimanus (Eukaryotes > Animals > Insects > Diptera)
The steps and any description are KEGG's general ones. This genome's genes are matched to them by orthology.
Class: Metabolism > Lipid metabolism

Fatty acid biosynthesis, elongation (module M00083, complete in this genome):
(1) Acetyl-[acyl-carrier protein] + Malonyl-[acyl-carrier protein] => Acetoacetyl-[acp]. Acetyl-[acyl-carrier protein] + Malonyl-[acyl-carrier protein] <=> Acetoacetyl-[acp] + CO2 + Acyl-carrier protein (R04355, EC 2.3.1.179, 2.3.1.85). Catalysed by fatty acid synthase, animal type: 118457071, 118457072, FASN3 (118457251), FASN1 (118460963); 3-oxoacyl-[acyl-carrier-protein] synthase II: 118460093.
(2) Acetoacetyl-[acp] <=> (3R)-3-Hydroxybutanoyl-[acyl-carrier protein]. (3R)-3-Hydroxybutanoyl-[acyl-carrier protein] + NADP+ <=> Acetoacetyl-[acp] + NADPH + H+ (R04533, EC 2.3.1.85). Catalysed by fatty acid synthase, animal type: 118457071, 118457072, FASN3, FASN1.
(3) (3R)-3-Hydroxybutanoyl-[acyl-carrier protein] <=> But-2-enoyl-[acyl-carrier protein]. (3R)-3-Hydroxybutanoyl-[acyl-carrier protein] <=> But-2-enoyl-[acyl-carrier protein] + H2O (R04428, EC 2.3.1.85, 4.2.1.-). Catalysed by fatty acid synthase, animal type: 118457071, 118457072, FASN3, FASN1; 3-hydroxyacyl-thioester dehydratase, animal type: 118458762.
(4) But-2-enoyl-[acyl-carrier protein] <=> Butyryl-[acp]. Butyryl-[acp] + NADP+ <=> But-2-enoyl-[acyl-carrier protein] + NADPH + H+ (R04430, EC 2.3.1.85, 1.3.1.-). Catalysed by fatty acid synthase, animal type: 118457071, 118457072, FASN3, FASN1; mitochondrial enoyl-[acyl-carrier protein] reductase / trans-2-enoyl-CoA reductase: 118466738.
(5) Butyryl-[acp] + Malonyl-[acyl-carrier protein] => 3-Oxohexanoyl-[acp]. Butyryl-[acp] + Malonyl-[acyl-carrier protein] <=> 3-Oxohexanoyl-[acp] + CO2 + Acyl-carrier protein (R04952, EC 2.3.1.179, 2.3.1.85). Catalysed by fatty acid synthase, animal type: 118457071, 118457072, FASN3, FASN1; 3-oxoacyl-[acyl-carrier-protein] synthase II: 118460093.
(6) 3-Oxohexanoyl-[acp] <=> (3R)-3-Hydroxyhexanoyl-[acyl-carrier protein]. (3R)-3-Hydroxyhexanoyl-[acyl-carrier protein] + NADP+ <=> 3-Oxohexanoyl-[acp] + NADPH + H+ (R04953, EC 2.3.1.85). Catalysed by fatty acid synthase, animal type: 118457071, 118457072, FASN3, FASN1.
(7) (3R)-3-Hydroxyhexanoyl-[acyl-carrier protein] <=> trans-Hex-2-enoyl-[acp]. (3R)-3-Hydroxyhexanoyl-[acyl-carrier protein] <=> trans-Hex-2-enoyl-[acp] + H2O (R04954, EC 2.3.1.85, 4.2.1.-). Catalysed by fatty acid synthase, animal type: 118457071, 118457072, FASN3, FASN1; 3-hydroxyacyl-thioester dehydratase, animal type: 118458762.
(8) trans-Hex-2-enoyl-[acp] <=> Hexanoyl-[acp]. Hexanoyl-[acp] + NADP+ <=> trans-Hex-2-enoyl-[acp] + NADPH + H+ (R04956, EC 2.3.1.85, 1.3.1.-). Catalysed by fatty acid synthase, animal type: 118457071, 118457072, FASN3, FASN1; mitochondrial enoyl-[acyl-carrier protein] reductase / trans-2-enoyl-CoA reductase: 118466738.
(9) Hexanoyl-[acp] + Malonyl-[acyl-carrier protein] => 3-Oxooctanoyl-[acp]. Hexanoyl-[acp] + Malonyl-[acyl-carrier protein] <=> 3-Oxooctanoyl-[acp] + CO2 + Acyl-carrier protein (R04957, EC 2.3.1.179, 2.3.1.85). Catalysed by fatty acid synthase, animal type: 118457071, 118457072, FASN3, FASN1; 3-oxoacyl-[acyl-carrier-protein] synthase II: 118460093.
(10) 3-Oxooctanoyl-[acp] <=> (3R)-3-Hydroxyoctanoyl-[acyl-carrier protein]. (3R)-3-Hydroxyoctanoyl-[acyl-carrier protein] + NADP+ <=> 3-Oxooctanoyl-[acp] + NADPH + H+ (R04536, EC 2.3.1.85). Catalysed by fatty acid synthase, animal type: 118457071, 118457072, FASN3, FASN1.
(11) (3R)-3-Hydroxyoctanoyl-[acyl-carrier protein] <=> trans-Oct-2-enoyl-[acp]. (3R)-3-Hydroxyoctanoyl-[acyl-carrier protein] <=> trans-Oct-2-enoyl-[acp] + H2O (R04537, EC 2.3.1.85, 4.2.1.-). Catalysed by fatty acid synthase, animal type: 118457071, 118457072, FASN3, FASN1; 3-hydroxyacyl-thioester dehydratase, animal type: 118458762.
(12) trans-Oct-2-enoyl-[acp] <=> Octanoyl-[acp]. Octanoyl-[acp] + NADP+ <=> trans-Oct-2-enoyl-[acp] + NADPH + H+ (R04959, EC 2.3.1.85, 1.3.1.-). Catalysed by fatty acid synthase, animal type: 118457071, 118457072, FASN3, FASN1; mitochondrial enoyl-[acyl-carrier protein] reductase / trans-2-enoyl-CoA reductase: 118466738.
(13) Octanoyl-[acp] + Malonyl-[acyl-carrier protein] => 3-Oxodecanoyl-[acp]. Octanoyl-[acp] + Malonyl-[acyl-carrier protein] <=> 3-Oxodecanoyl-[acp] + CO2 + Acyl-carrier protein (R04960, EC 2.3.1.179, 2.3.1.85). Catalysed by fatty acid synthase, animal type: 118457071, 118457072, FASN3, FASN1; 3-oxoacyl-[acyl-carrier-protein] synthase II: 118460093.
(14) 3-Oxodecanoyl-[acp] <=> (3R)-3-Hydroxydecanoyl-[acyl-carrier protein]. (3R)-3-Hydroxydecanoyl-[acyl-carrier protein] + NADP+ <=> 3-Oxodecanoyl-[acp] + NADPH (R04534, EC 2.3.1.85). Catalysed by fatty acid synthase, animal type: 118457071, 118457072, FASN3, FASN1.
(15) (3R)-3-Hydroxydecanoyl-[acyl-carrier protein] <=> trans-Dec-2-enoyl-[acp]. (3R)-3-Hydroxydecanoyl-[acyl-carrier protein] <=> trans-Dec-2-enoyl-[acp] + H2O (R04535, EC 2.3.1.85, 4.2.1.-). Catalysed by fatty acid synthase, animal type: 118457071, 118457072, FASN3, FASN1; 3-hydroxyacyl-thioester dehydratase, animal type: 118458762.
(16) trans-Dec-2-enoyl-[acp] <=> Decanoyl-[acp]. Decanoyl-[acp] + NADP+ <=> trans-Dec-2-enoyl-[acp] + NADPH + H+ (R04962, EC 2.3.1.85, 1.3.1.-). Catalysed by fatty acid synthase, animal type: 118457071, 118457072, FASN3, FASN1; mitochondrial enoyl-[acyl-carrier protein] reductase / trans-2-enoyl-CoA reductase: 118466738.
(17) Decanoyl-[acp] + Malonyl-[acyl-carrier protein] => 3-Oxododecanoyl-[acp]. Decanoyl-[acp] + Malonyl-[acyl-carrier protein] <=> 3-Oxododecanoyl-[acp] + CO2 + Acyl-carrier protein (R04963, EC 2.3.1.179, 2.3.1.85). Catalysed by fatty acid synthase, animal type: 118457071, 118457072, FASN3, FASN1; 3-oxoacyl-[acyl-carrier-protein] synthase II: 118460093.
(18) 3-Oxododecanoyl-[acp] <=> (3R)-3-Hydroxydodecanoyl-[acyl-carrier protein]. (3R)-3-Hydroxydodecanoyl-[acyl-carrier protein] + NADP+ <=> 3-Oxododecanoyl-[acp] + NADPH + H+ (R04964, EC 2.3.1.85). Catalysed by fatty acid synthase, animal type: 118457071, 118457072, FASN3, FASN1.
(19) (3R)-3-Hydroxydodecanoyl-[acyl-carrier protein] <=> trans-Dodec-2-enoyl-[acp]. (3R)-3-Hydroxydodecanoyl-[acyl-carrier protein] <=> trans-Dodec-2-enoyl-[acp] + H2O (R04965, EC 2.3.1.85, 4.2.1.-). Catalysed by fatty acid synthase, animal type: 118457071, 118457072, FASN3, FASN1; 3-hydroxyacyl-thioester dehydratase, animal type: 118458762.
(20) trans-Dodec-2-enoyl-[acp] <=> Dodecanoyl-[acyl-carrier protein]. Dodecanoyl-[acyl-carrier protein] + NADP+ <=> trans-Dodec-2-enoyl-[acp] + NADPH + H+ (R04725, EC 2.3.1.85, 1.3.1.-). Catalysed by fatty acid synthase, animal type: 118457071, 118457072, FASN3, FASN1; mitochondrial enoyl-[acyl-carrier protein] reductase / trans-2-enoyl-CoA reductase: 118466738.
(21) Dodecanoyl-[acyl-carrier protein] + Malonyl-[acyl-carrier protein] => 3-Oxotetradecanoyl-[acp]. Dodecanoyl-[acyl-carrier protein] + Malonyl-[acyl-carrier protein] <=> 3-Oxotetradecanoyl-[acp] + CO2 + Acyl-carrier protein (R04726, EC 2.3.1.179, 2.3.1.85). Catalysed by fatty acid synthase, animal type: 118457071, 118457072, FASN3, FASN1; 3-oxoacyl-[acyl-carrier-protein] synthase II: 118460093.
(22) 3-Oxotetradecanoyl-[acp] <=> (3R)-3-Hydroxytetradecanoyl-[acyl-carrier protein]. (3R)-3-Hydroxytetradecanoyl-[acyl-carrier protein] + NADP+ <=> 3-Oxotetradecanoyl-[acp] + NADPH + H+ (R04566, EC 2.3.1.85). Catalysed by fatty acid synthase, animal type: 118457071, 118457072, FASN3, FASN1.
(23) (3R)-3-Hydroxytetradecanoyl-[acyl-carrier protein] <=> trans-Tetradec-2-enoyl-[acp]. (3R)-3-Hydroxytetradecanoyl-[acyl-carrier protein] <=> trans-Tetradec-2-enoyl-[acp] + H2O (R04568, EC 2.3.1.85, 4.2.1.-). Catalysed by fatty acid synthase, animal type: 118457071, 118457072, FASN3, FASN1; 3-hydroxyacyl-thioester dehydratase, animal type: 118458762.
(24) trans-Tetradec-2-enoyl-[acp] <=> Tetradecanoyl-[acp]. Tetradecanoyl-[acp] + NADP+ <=> trans-Tetradec-2-enoyl-[acp] + NADPH + H+ (R04967, EC 2.3.1.85, 1.3.1.-). Catalysed by fatty acid synthase, animal type: 118457071, 118457072, FASN3, FASN1; mitochondrial enoyl-[acyl-carrier protein] reductase / trans-2-enoyl-CoA reductase: 118466738.
(25) Tetradecanoyl-[acp] + Malonyl-[acyl-carrier protein] => 3-Oxohexadecanoyl-[acp]. Tetradecanoyl-[acp] + Malonyl-[acyl-carrier protein] <=> 3-Oxohexadecanoyl-[acp] + CO2 + Acyl-carrier protein (R04968, EC 2.3.1.179, 2.3.1.85). Catalysed by fatty acid synthase, animal type: 118457071, 118457072, FASN3, FASN1; 3-oxoacyl-[acyl-carrier-protein] synthase II: 118460093.
(26) 3-Oxohexadecanoyl-[acp] <=> (3R)-3-Hydroxypalmitoyl-[acyl-carrier protein]. (3R)-3-Hydroxypalmitoyl-[acyl-carrier protein] + NADP+ <=> 3-Oxohexadecanoyl-[acp] + NADPH + H+ (R04543, EC 2.3.1.85). Catalysed by fatty acid synthase, animal type: 118457071, 118457072, FASN3, FASN1.
(27) (3R)-3-Hydroxypalmitoyl-[acyl-carrier protein] <=> trans-Hexadec-2-enoyl-[acp]. (3R)-3-Hydroxypalmitoyl-[acyl-carrier protein] <=> trans-Hexadec-2-enoyl-[acp] + H2O (R04544, EC 2.3.1.85, 4.2.1.-). Catalysed by fatty acid synthase, animal type: 118457071, 118457072, FASN3, FASN1; 3-hydroxyacyl-thioester dehydratase, animal type: 118458762.
(28) trans-Hexadec-2-enoyl-[acp] <=> Hexadecanoyl-[acp]. Hexadecanoyl-[acp] + NADP+ <=> trans-Hexadec-2-enoyl-[acp] + NADPH + H+ (R04970, EC 2.3.1.85, 1.3.1.-). Catalysed by fatty acid synthase, animal type: 118457071, 118457072, FASN3, FASN1; mitochondrial enoyl-[acyl-carrier protein] reductase / trans-2-enoyl-CoA reductase: 118466738.

Fatty acid biosynthesis, initiation (module M00082, complete in this genome):
(1) Acetyl-CoA <=> Malonyl-CoA. ATP + Acetyl-CoA + HCO3- <=> ADP + Orthophosphate + Malonyl-CoA (R00742, EC 6.4.1.2). Catalysed by acetyl-CoA carboxylase / biotin carboxylase 1: ACC (118467181).
(2) Malonyl-CoA => Malonyl-[acyl-carrier protein]. Malonyl-CoA + Acyl-carrier protein <=> CoA + Malonyl-[acyl-carrier protein] (R01626, EC 2.3.1.39, 2.3.1.85). Catalysed by [acyl-carrier-protein] S-malonyltransferase: beg (118467201); fatty acid synthase, animal type: 118457071, 118457072, FASN3, FASN1.
(3) From the substrate of step 1: Acetyl-CoA => Acetyl-[acyl-carrier protein]. Acetyl-CoA + Acyl-carrier protein <=> CoA + Acetyl-[acyl-carrier protein] (R01624, EC 2.3.1.85). Catalysed by fatty acid synthase, animal type: 118457071, 118457072, FASN3, FASN1.
(4) Acetyl-[acyl-carrier protein] + Malonyl-[acyl-carrier protein] => Acetoacetyl-[acp]. Reaction R04355 (118457071, 118457072, FASN3, FASN1, 118460093), as in step 1 of module M00083.

Further reactions:
* Hexadecanoic acid => Palmitoyl-CoA. ATP + Hexadecanoic acid + CoA <=> AMP + Palmitoyl-CoA + Diphosphate (R01280, EC 6.2.1.3). Catalysed by long-chain-fatty-acid---CoA ligase: 118463796, Acsl (118459543); long-chain-fatty-acid---CoA ligase: bgm (118460607).
* Acyl-[acyl-carrier protein] + Malonyl-[acyl-carrier protein] => 3-Oxoacyl-[acyl-carrier protein]. Acyl-[acyl-carrier protein] + Malonyl-[acyl-carrier protein] <=> 3-Oxoacyl-[acyl-carrier protein] + CO2 + Acyl-carrier protein (R02768, EC 2.3.1.179). Catalysed by 3-oxoacyl-[acyl-carrier-protein] synthase II: 118460093.
* (3R)-3-Hydroxyacyl-[acyl-carrier protein] <=> trans-2,3-Dehydroacyl-[acyl-carrier protein]. (3R)-3-Hydroxyacyl-[acyl-carrier protein] <=> trans-2,3-Dehydroacyl-[acyl-carrier protein] + H2O (R10208, EC 4.2.1.-). Catalysed by 3-hydroxyacyl-thioester dehydratase, animal type: 118458762.
* trans-2,3-Dehydroacyl-[acyl-carrier protein] <=> Acyl-[acyl-carrier protein]. Acyl-[acyl-carrier protein] + NADP+ <=> trans-2,3-Dehydroacyl-[acyl-carrier protein] + NADPH + H+ (R01404, EC 1.3.1.-). Catalysed by fatty acid synthase, animal type: 118457071, 118457072, FASN3, FASN1; mitochondrial enoyl-[acyl-carrier protein] reductase / trans-2-enoyl-CoA reductase: 118466738.
* Hexadecanoyl-[acp] + Malonyl-[acyl-carrier protein] => 3-Oxostearoyl-[acp]. Hexadecanoyl-[acp] + Malonyl-[acyl-carrier protein] <=> 3-Oxostearoyl-[acp] + Acyl-carrier protein + CO2 (R07762, EC 2.3.1.179). Catalysed by 3-oxoacyl-[acyl-carrier-protein] synthase II: 118460093.
* Tetradecanoyl-[acp] => Tetradecanoic acid. Tetradecanoyl-[acp] + H2O <=> Acyl-carrier protein + Tetradecanoic acid (R08159, EC 3.1.2.14). Catalysed by fatty acid synthase, animal type: 118457071, 118457072, FASN3, FASN1.
* Hexadecanoyl-[acp] => Hexadecanoic acid. Hexadecanoyl-[acp] + H2O <=> Acyl-carrier protein + Hexadecanoic acid (R01706, EC 2.3.1.85). Catalysed by fatty acid synthase, animal type: 118457071, 118457072, FASN3, FASN1.
* Malonyl-CoA + Acetyl-CoA => Long-chain fatty acid. Acetyl-CoA + n Malonyl-CoA + 2n NADPH + 2n H+ <=> Long-chain fatty acid + n CO2 + 2n NADP+ + (n+1) CoA + n H2O (R05188, EC 2.3.1.85). Catalysed by fatty acid synthase, animal type: 118457071, 118457072, FASN3, FASN1.
* Long-chain fatty acid => Long-chain acyl-CoA. ATP + Long-chain fatty acid + CoA <=> AMP + Diphosphate + Long-chain acyl-CoA (R00390, EC 6.2.1.3). Catalysed by long-chain-fatty-acid---CoA ligase: 118463796, Acsl; long-chain-fatty-acid---CoA ligase: bgm.
* Malonate => Malonyl-CoA. ATP + Malonate + CoA <=> AMP + Diphosphate + Malonyl-CoA (R12300, EC 6.2.1.76, 6.2.1.-). Catalysed by malonyl-CoA/methylmalonyl-CoA synthetase: Acsf3 (118465556).

Other genes on the map:
* ND-ACP (118462789): acyl carrier protein, mitochondrial-like isoform X1 [K03955]
* 118469059: estradiol 17-beta-dehydrogenase 8-like [K13370; EC 1.1.1.62, 1.1.1.239]

Modules complete in this genome:
* beta-Oxidation, acyl-CoA synthesis (M00086)
* Fatty acid biosynthesis, initiation (M00082)
* Fatty acid biosynthesis, elongation (M00083)
